# Photosynthesis > photophosphorylation > cyclic electron flow > PGR5-PGRL1 complex

Organism: Sorghum bicolor
Source: MapMan bin assignment (PLAZA 5.0)

Photosynthesis > photophosphorylation > cyclic electron flow > PGR5-PGRL1 complex > component PGR5 (1):
LOC8056916

Photosynthesis > photophosphorylation > cyclic electron flow > PGR5-PGRL1 complex > component PGRL1 (2):
- LOC110432778 (PGR5-like protein 1A, chloroplastic)
- LOC110436541 (PGR5-like protein 1B, chloroplastic)

Identifier: 1.1.6.1
Parent bin: Photosynthesis > photophosphorylation > cyclic electron flow
Child terms with annotated genes: Photosynthesis > photophosphorylation > cyclic electron flow > PGR5-PGRL1 complex > component PGR5 (1); Photosynthesis > photophosphorylation > cyclic electron flow > PGR5-PGRL1 complex > component PGRL1 (2)
